Organism: Hyphomicrobium sulfonivorans. Proteins placed by automatic annotation (unreviewed entries).

Sub-pathway: CMP-3-deoxy-D-manno-octulosonate from 3-deoxy-D-manno-octulosonate and CTP
Step 1 of 1: 3-deoxy-manno-octulosonate cytidylyltransferase (EC 2.7.7.38). Genes: kdsB (APY04_1070, A0A125NVM3)
  3-deoxy-alpha-D-manno-oct-2-ulosonate + CTP = CMP-3-deoxy-beta-D-manno-octulosonate + diphosphate [RHEA:23448]

Pathway: CMP-3-deoxy-D-manno-octulosonate biosynthesis (nucleotide-sugar biosynthesis) in Hyphomicrobium sulfonivorans.
